Urate degradation in Acrocarpospora pleiomorpha

Class: Purine metabolism. Proteins placed by automatic annotation (unreviewed entries).

Sub-pathway: (S)-allantoin from urate
Step 1 of 3: factor independent urate hydroxylase (EC 1.7.3.3). Genes: Aple_048690 (A0A5M3XM54)
  urate + O2 + H2O = 5-hydroxyisourate + H2O2 [RHEA:21368]
